KBase model GCF_001269425.1, a genome-scale metabolic model of Candidatus Palibaumannia cicadellinicola: subsystems with one or two reactions
The model file names no subsystems; reactions are grouped by the subsystem or pathway that their identifiers have in BiGG, VMH, KEGG or MetaCyc, so a group may be only a fragment of its pathway.

Methane metabolism
1. ATP:D-fructose-6-phosphate 1-phosphotransferase, EC 2.7.1.11
   ATP + D-fructose-6-phosphate <=> ADP + H+ + D-fructose-1,6-bisphosphate  (cytosol)
   Genes: AB162_RS00715
2. D-fructose-1,6-bisphosphate D-glyceraldehyde-3-phosphate-lyase (glycerone-phosphate-forming), EC 4.1.2.13
   D-fructose-1,6-bisphosphate <=> Glycerone-phosphate + Glyceraldehyde3-phosphate  (cytosol)
   Genes: AB162_RS02855

(aminomethyl)phosphonate degradation
1. diphosphate phosphohydrolase, EC 3.6.1.1
   H2O + PPi => 2 Phosphate + H+  (cytosol)
   Genes: AB162_RS02655

Vitamin B6 metabolism
1. D-erythrose 4-phosphate:NAD+ oxidoreductase, EC 1.2.1.72
   H2O + NAD + D-Erythrose4-phosphate => NADH + 2 H+ + 4-Phosphoerythronate  (cytosol)
   Genes: AB162_RS01875
2. Pyridoxal 5-phosphate synthase
   L-Glutamine + Glyceraldehyde3-phosphate + D-Ribulose5-phosphate => 3 H2O + Phosphate + Pyridoxal phosphate + L-Glutamate + H+  (cytosol)

Taurine and hypotaurine metabolism
1. ATP:acetate phosphotransferase, EC 2.7.2.1, 2.7.2.15
   ATP + Acetate <=> ADP + Acetylphosphate  (cytosol)
   Genes: AB162_RS01570
2. acetyl-CoA:phosphate acetyltransferase, EC 2.3.1.8
   Phosphate + Acetyl-CoA <=> CoA + Acetylphosphate  (cytosol)
   Genes: AB162_RS01575

Transport, Vacuolar
1. H2Ot5
   H2O [cytosol] => H2O [extracellular space]
2. GLUt2
   L-Glutamate [extracellular space] + H+ [extracellular space] <=> L-Glutamate [cytosol] + H+ [cytosol]
   Genes: AB162_RS00415

Inositol phosphate metabolism
1. 1D-myo-Inositol 1-phosphate phosphohydrolase, EC 3.1.3.25
   H2O + Inositol 1-phosphate => Phosphate + L-Inositol  (cytosol)
   Genes: AB162_RS00025
2. 1D-myo-Inositol 4-phosphate phosphohydrolase, EC 3.1.3.25
   H2O + Inositol 4-phosphate => Phosphate + L-Inositol  (cytosol)
   Genes: AB162_RS00025

Purine and Pyrimidine Biosynthesis
1. dihydroorotic acid (menaquinone-8), EC 1.3.3.1
   S-Dihydroorotate + Menaquinone 8 => Orotate + Menaquinol 8  (cytosol)
   Genes: AB162_RS01710

Teichoic acid biosynthesis
1. trans-hexaprenyltranstransferase, EC 2.5.1.-, 2.5.1.30
   Isopentenyldiphosphate + all-trans-Hexaprenyl diphosphate => PPi + H+ + all-trans-Heptaprenyl diphosphate  (cytosol)
   Genes: AB162_RS02845

superpathway of phospholipid biosynthesis I (bacteria)
1. acyl-CoA:sn-glycerol-3-phosphate 1-O-acyltransferase, EC 2.3.1.15
   Glycerol-3-phosphate + strcoa => CoA + 1-octadecanoyl-sn-glycerol 3-phosphate  (cytosol)
   Genes: AB162_RS00095 or AB162_RS01845

Carbon fixation in photosynthetic organisms
1. Sedoheptulose 1,7-bisphosphate D-glyceraldehyde-3-phosphate-lyase, EC 4.1.2.-, 4.1.2.13
   Sedoheptulose 1,7-bisphosphate <=> Glycerone-phosphate + D-Erythrose4-phosphate  (cytosol)
   Genes: AB162_RS02855
2. D-Fructose 6-phosphate:D-glyceraldehyde-3-phosphate glycolaldehyde transferase, EC 2.2.1.1
   D-fructose-6-phosphate + Glyceraldehyde3-phosphate <=> D-Xylulose5-phosphate + D-Erythrose4-phosphate  (cytosol)
   Genes: AB162_RS00285

Galactose metabolism
1. ATP:D-tagatose-6-phosphate 1-phosphotransferase, EC 2.7.1.11, 2.7.1.144, 2.7.1.56
   ATP + D-Tagatose 6-phosphate <=> ADP + H+ + D-Tagatose 1,6-biphosphate  (cytosol)
   Genes: AB162_RS00715

superoxide radicals degradation
1. Superoxide:superoxide oxidoreductase, EC 1.15.1.1
   2 H+ + 2 O2- => O2 + H2O2  (cytosol)
   Genes: AB162_RS02065

TCA cycle VII (acetate-producers)
1. FAD-dependent malate dehydrogenase, EC 1.1.5.4, 1.1.99.16
   L-Malate + Ubiquinone-8 => Oxaloacetate + Ubiquinol-8  (cytosol)
   Genes: AB162_RS00005

Lysine degradation
1. 6-Amino-2-oxohexanoate cyclation
   2-Oxo-6-aminocaproate => H2O + H+ + delta1-Piperideine-2-carboxylate  (cytosol)
2. L-Lysine 2,3-aminomutase, EC 5.4.3.2
   L-Lysine <=> L-beta-Lysine  (cytosol)
   Genes: AB162_RS02590

Oxidoreduction of electron transfer metabolites
1. NADH dehydrogenase (ubiquinone-8 & 3.5 protons), EC 1.6.5.3
   NADH [cytosol] + 4.5 H+ [cytosol] + Ubiquinone-8 [cytosol] <=> NAD [cytosol] + 3.5 H+ [extracellular space] + Ubiquinol-8 [cytosol]
   Genes: AB162_RS01560 and AB162_RS01550 and AB162_RS01520 and AB162_RS01510 and AB162_RS01530 and AB162_RS01555 and AB162_RS01545 and AB162_RS01525 and AB162_RS01565 and AB162_RS01505 and AB162_RS01540 and AB162_RS01535 and AB162_RS01515

rubber biosynthesis
1. Farnesyl diphosphate:Isopentenyl diphosphate farnesyl cistransferase, EC 2.5.1.-
   Isopentenyldiphosphate + Farnesyldiphosphate => PPi + H+ + trans,trans,cis-Geranylgeranyl diphosphate  (cytosol)
   Genes: AB162_RS02320

Fructose and mannose metabolism
1. D-Fructose 1-phosphate D-glyceraldehyde-3-phosphate-lyase, EC 4.1.2.13
   D-fructose-1-phosphate <=> Glycerone-phosphate + D-Glyceraldehyde  (cytosol)
   Genes: AB162_RS02855

Citric Acid Cycle
1. Malate dehydrogenase (menaquinone 8 as acceptor), EC 1.1.99.16
   L-Malate + Menaquinone 8 => Oxaloacetate + Menaquinol 8  (cytosol)
   Genes: AB162_RS00005
2. fumarate reductase, EC 1.3.99.1
   Fumarate + 2-Demethylmenaquinol 8 => Succinate + 2-Demethylmenaquinone 8  (cytosol)

heterolactic fermentation
1. rxn11040, EC 1.1.1.343, 1.1.1.44
   NAD + 6-Phospho-D-gluconate <=> NADH + CO2 + D-Ribulose5-phosphate  (cytosol)
   Genes: AB162_RS01655

ATP biosynthesis
1. F(1)-ATPase, EC 3.6.3.14, 7.1.2.2
   ADP [cytosol] + Phosphate [cytosol] + 4 H+ [extracellular space] <=> H2O [cytosol] + ATP [cytosol] + 3 H+ [cytosol]
   Genes: AB162_RS00590 and AB162_RS00575 and AB162_RS00570 and AB162_RS00585 and AB162_RS00580

Transport, extracellular
1. L-lysine reversible transport via proton symport
   L-Lysine [extracellular space] + H+ [extracellular space] <=> L-Lysine [cytosol] + H+ [cytosol]
   Genes: AB162_RS01635
2. calcium transport in/out via proton antiporter, EC 2.A.19.-.-
   Ca2+ [extracellular space] + H+ [cytosol] => Ca2+ [cytosol] + H+ [extracellular space]

ophiobolin F biosynthesis
1. geranylgeranyl-diphosphate:isopentenyl-diphosphate transtransferase, EC 2.5.1.81
   Isopentenyldiphosphate + Geranylgeranyl diphosphate => PPi + H+ + pendp  (cytosol)
   Genes: AB162_RS02845

Quinone Biosynthesis
1. PPTT, EC 2.5.1.-, 2.5.1.33
   Isopentenyldiphosphate + pendp => PPi + H+ + all-trans-Hexaprenyl diphosphate  (cytosol)
   Genes: AB162_RS02845

Oxidative Phosphorylation
1. cytochrome oxidase bd (menaquinol-8: 2 protons)
   0.5 O2 [cytosol] + 2 H+ [cytosol] + Menaquinol 8 [cytosol] => H2O [cytosol] + 2 H+ [extracellular space] + Menaquinone 8 [cytosol]
   Genes: AB162_RS01030 or AB162_RS01040 or AB162_RS01035

Nucleotide Metabolism
1. adenylate kinase (Inorganic triphosphate)
   AMP + Triphosphate <=> ADP + PPi  (cytosol)
   Genes: AB162_RS00460

superpathway of histidine, purine, and pyrimidine biosynthesis
1. (S)-dihydroorotate:quinone oxidoreductase, EC 1.3.3.1, 1.3.5.2
   S-Dihydroorotate + Ubiquinone-8 => Orotate + Ubiquinol-8  (cytosol)
   Genes: AB162_RS01710

Transport, Outer Membrane Porin
1. Potassium uptake, EC 1.A.1.-.-
   K+ [extracellular space] <=> K+ [cytosol]
   Genes: AB162_RS02575

sedoheptulose bisphosphate bypass
1. ATP:Sedoheptulose 7-phosphate 1-phosphotransferase, EC 2.7.1.11
   ATP + Sedoheptulose7-phosphate <=> ADP + H+ + Sedoheptulose 1,7-bisphosphate  (cytosol)
   Genes: AB162_RS00715

pentose phosphate pathway (oxidative branch) I
1. D-glucose-6-phosphate:NADP+ 1-oxidoreductase, EC 1.1.1.363, 1.1.1.49
   NADP + D-glucose-6-phosphate <=> NADPH + H+ + 6-phospho-D-glucono-1-5-lactone  (cytosol)
   Genes: AB162_RS01210

Phenylalanine metabolism
1. L-Phenylalanine:2-oxoglutarate aminotransferase, EC 2.6.1.1, 2.6.1.5, 2.6.1.57
   2-Oxoglutarate + L-Phenylalanine <=> L-Glutamate + Phenylpyruvate  (cytosol)
   Genes: AB162_RS01685

Tyrosine metabolism
1. L-tyrosine phenol-lyase (deaminating; pyruvate-forming), EC 4.1.99.2
   NH3 + Pyruvate + Phenol => H2O + L-Tyrosine  (cytosol)

superpathway of branched chain amino acid biosynthesis
1. ketol-acid reductoisomerase (2-Acetolactate), EC 1.1.1.86
   NADPH + H+ + 2-Aceto-2-hydroxybutanoate => NADP + 2,3-Dihydroxy-3-methylvalerate  (cytosol)

beta-Alanine metabolism
1. L-aspartate 1-carboxy-lyase (beta-alanine-forming), EC 4.1.1.11, 4.1.1.15
   L-Aspartate + H+ => CO2 + beta-Alanine  (cytosol)
2. (R)-Pantoate:beta-alanine ligase (AMP-forming), EC 6.3.2.1
   ATP + beta-Alanine + Pantoate => PPi + AMP + 2 H+ + PAN  (cytosol)

Threonine and Lysine Metabolism
1. diaminopimelate dehydrogenase
   NADPH + NH3 + 2 H+ + tetrahydrodipicolinate => NADP + meso-2,6-Diaminopimelate  (cytosol)

Lipid A-core biosynthesis (E. coli K-12)
1. heptosyltransferase I (LPS core synthesis), EC 2.4.-.-
   3 H+ + kdo2-lipid a + ADP-L-glycero-D-manno-heptose => ADP + heptosyl-kdo2-lipidA  (cytosol)
2. heptosyltransferase II (LPS core synthesis), EC 2.-.-.-
   ADP-L-glycero-D-manno-heptose + heptosyl-kdo2-lipidA => ADP + heptosyl-heptosyl-kdo2-lipidA  (cytosol)

Xylene degradation
1. propanal:NAD+ oxidoreductase (CoA-acylating), EC 1.2.1.-, 1.2.1.87
   NAD + CoA + Propanal => NADH + H+ + Propionyl-CoA  (cytosol)

Pentose and glucuronate interconversions
1. 2,5-dioxopentanoate:NADP+ 5-oxidoreductase, EC 1.2.1.26, 1.2.1.3
   H2O + NADP + 2,5-Dioxopentanoate => NADPH + 2-Oxoglutarate + 2 H+  (cytosol)

L-isoleucine degradation I
1. (S)-3-methyl-2-oxopentanoate:NAD+ 2-oxidoreductase (CoA-methylbutanoylating), EC 1.2.1.-, 1.2.1.25
   NAD + CoA + 3MOP => NADH + CO2 + 2-Methylbutyryl-CoA  (cytosol)

Valine, leucine, and isoleucine metabolism
1. 3-isopropylmalate dehydrogenase
   NAD + 2-Isopropylmalate => NADH + CO2 + 4MOP  (cytosol)
2. acyl-CoA dehydrogenase (isovaleryl-CoA), EC 1.3.99.10
   NADH + H+ + Dimethylacryloyl-CoA => NAD + Isovaleryl-CoA  (cytosol)

Caffeine metabolism
1. rxn07757, EC 1.13.12.-
   H2O + NAD + Formaldehyde + XAN => NADH + O2 + H+ + 3-Methylxanthine  (cytosol)
2. rxn07763, EC 1.13.12.-
   H2O + NAD + Formaldehyde + 3-Methylxanthine => NADH + O2 + H+ + Theophylline  (cytosol)

Alanine and Aspartate Metabolism
1. D-Amino acid dehydrogenase, EC 1.4.99.1
   NH3 + Pyruvate + FADH2 => H2O + FAD + H+ + D-Alanine  (cytosol)

Ascorbate and aldarate metabolism
1. 2-dehydro-3-deoxy-L-pentonate glycolaldehyde-lyase (pyruvate-forming), EC 4.1.2.18, 4.1.2.28
   Pyruvate + Glycolaldehyde => 2-Dehydro-3-deoxy-L-pentonate  (cytosol)
2. 2-Dehydro-3-deoxy-L-arabinonate hydro-lyase, EC 4.2.1.141, 4.2.1.43
   2-Dehydro-3-deoxy-L-pentonate => H2O + 2,5-Dioxopentanoate  (cytosol)

Sulfur metabolism
1. L-homocysteine hydrogen-sulfide-lyase (deaminating; 2-oxobutanoate-forming), EC 4.4.1.2
   NH3 + H+ + 2-Oxobutyrate + H2S => H2O + Homocysteine  (cytosol)

Synthesis and degradation of ketone bodies
1. acetyl-CoA:acetoacetyl-CoA C-acetyltransferase (thioester-hydrolysing, carboxymethyl-forming), EC 2.3.3.10, 4.1.3.5
   H2O + Acetyl-CoA + Acetoacetyl-CoA => CoA + H+ + HMG-CoA  (cytosol)

1,2-propanediol biosynthesis from lactate (engineered)
1. Propane-1,2-diol:NAD+ 1-oxidoreductase, EC 1.1.1.21
   NADPH + H+ + Lactaldehyde => NADP + 1,2-Propanediol  (cytosol)

Nitrogen metabolism
1. carbonate hydro-lyase (carbon-dioxide-forming), EC 4.2.1.1
   H2O + CO2 => H+ + H2CO3  (cytosol)

Aminobenzoate degradation
1. phenol,NADPH:oxogen oxidoreductase (2-hydroxylating), EC 1.14.13.7
   H2O + NADP + Catechol => NADPH + O2 + H+ + Phenol  (cytosol)

Fatty Acid Metabolism
1. stearoyl-CoA desaturase (n-C18:0CoA -> n-C18:1CoA)
   2 H2O + NADP + Octadecenoyl-CoA => NADPH + O2 + 2 H+ + strcoa  (cytosol)

superpathway of (Kdo)2-lipid A biosynthesis
1. D-arabinose-5-phosphate aldose-ketose-isomerase, EC 5.3.1.13
   D-Ribulose5-phosphate => D-Arabinose5-phosphate  (cytosol)

L-proline biosynthesis II (from arginine)
1. L-Citrulline N5-carbamoyldihydrolase, EC 3.5.1.20
   CO2 + NH3 + Ornithine => H2O + 2 H+ + Citrulline  (cytosol)

NAD de novo biosynthesis II (from tryptophan)
1. Kynureninase, EC 3.7.1.3
   L-Alanine + H+ + 3-Hydroxyanthranilate => H2O + 3-Hydroxykynurenine  (cytosol)
2. Kynurenine 3-monooxygenase, EC 1.14.13.9
   H2O + NADP + 3-Hydroxykynurenine => NADPH + O2 + H+ + L-Kynurenine  (cytosol)

D-Alanine metabolism
1. D-AlanineD-Alanine ligase (ADP-forming), EC 6.3.2.4
   ATP + 2 D-Alanine => ADP + Phosphate + H+ + Ala-Ala  (cytosol)

L-lysine biosynthesis I
1. L-Aspartate-4-semialdehyde hydro-lyase (adding pyruvate and cyclizing), EC 4.2.1.52
   Pyruvate + L-Aspartate4-semialdehyde => 2 H2O + H+ + Dihydrodipicolinate  (cytosol)

Benzoate degradation
1. 3,4-dihydroxybenzoate carboxy-lyase (catechol-forming), EC 4.1.1.63
   H+ + Protocatechuate => CO2 + Catechol  (cytosol)

Chloroalkane and chloroalkene degradation
1. Formaldehyde:NAD+ oxidoreductase, EC 1.2.1.46
   NADH + Formate + 2 H+ => H2O + NAD + Formaldehyde  (cytosol)

Toluene degradation
1. 4-Hydroxybenzaldehyde:NADP+ oxidoreductase, EC 1.2.1.7
   H2O + NADP + p-Hydroxybenzaldehyde => NADPH + 2 H+ + 4-Hydroxybenzoate  (cytosol)